Metabolic network seed_Seed272947_1 of Rickettsia prowazekii (strain Madrid E): one group of reactions.

- glutamate racemase (rxn00193): D-glutamate <=> L-glutamate [cytoplasm]
- D-Ribulose-5-phosphate 3-epimerase (rxn01116): D-ribulose 5-phosphate <=> D-xylulose 5-phosphate [cytoplasm]
- UDP-N-acetyl-D-glucosamine 2-epimerase (rxn00292): UDP + N-acetyl-D-mannosamine + H(+) <=> UDP-N-acetyl-alpha-D-glucosamine + H2O [cytoplasm]. Genes: peg.321
- ADP-D-glycero-D-manno-heptose 6-epimerase (rxn03511): ADP-D-glycero-beta-D-manno-heptose <=> ADP-L-glycero-beta-D-manno-heptose [cytoplasm]
- dTDP-4-dehydro-6-deoxy-D-glucose 3,5-epimerase (rxn02000): dTDP-4-dehydro-beta-L-rhamnose <=> dTDP-4-dehydro-6-deoxy-alpha-D-glucose [cytoplasm]
- UDP-N-acetyl-D-glucosamine 2-epimerase (rxn00297): UDP-N-acetyl-alpha-D-mannosamine <=> UDP-N-acetyl-alpha-D-glucosamine [cytoplasm]. Genes: peg.321
- alanine racemase (rxn00283): D-alanine <=> L-alanine [cytoplasm]. Genes: peg.92
- LL-2,6-Diaminoheptanedioate 2-epimerase (rxn01974): meso-2,6-diaminopimelate <=> (2S,6S)-2,6-diaminopimelate [cytoplasm]. Genes: peg.400

Group: Isomerases: racemases and epimerases (EC 5.1)
